L-arabinose degradation via L-ribulose in Kribbella kalugense

Class: Carbohydrate degradation. Proteins placed by automatic annotation (unreviewed entries).

Sub-pathway: D-xylulose 5-phosphate from L-arabinose (bacterial route)
Step 1 of 3: L-arabinose isomerase (EC 5.3.1.4). Genes: araA (EV650_3218, A0A4R8A1E8)
  beta-L-arabinopyranose = L-ribulose [RHEA:14821]
Step 2 of 3: ribulokinase (EC 2.7.1.16). Genes: EV650_3220 (A0A4R8A3W5)
  L-ribulose + ATP = L-ribulose 5-phosphate + ADP + H(+) [RHEA:22072]
